N(7)-methylguanine-tRNA biosynthesis in Sphingobacterium paludis

Class: tRNA modification. Proteins placed by automatic annotation (unreviewed entries).

Member: tRNA (guanine(46)-N(7))-methyltransferase (EC 2.1.1.33). Genes: trmB (B0I21_10395, A0A4R7D3A7)
  guanosine(46) in tRNA + S-adenosyl-L-methionine = N(7)-methylguanosine(46) in tRNA + S-adenosyl-L-homocysteine [RHEA:42708]
